Organism: Amphibalanus amphitrite. Proteins placed by automatic annotation (unreviewed entries).

Member: adrenodoxin-NADP(+) reductase (EC 1.18.1.6). Genes: fdxr_0 (FJT64_020575, A0A6A4WSB3)
  2 reduced [adrenodoxin] + NADP(+) + H(+) = 2 oxidized [adrenodoxin] + NADPH [RHEA:42312]

Pathway: cholesterol metabolism (steroid metabolism) in Amphibalanus amphitrite.
